Glycolysis / Gluconeogenesis in Pseudarthrobacter sulfonivorans Ar51
Subsystem of EMBL GEMs Pseudarthrobacter sulfonivorans Ar51, a genome-scale metabolic model of Pseudarthrobacter sulfonivorans Ar51. It holds 22 reactions and 34 genes.
The model file names no subsystems; reactions are grouped by the subsystem or pathway that their identifiers have in BiGG, VMH, KEGG or MetaCyc, so a group may be only a fragment of its pathway.

- Ethanol + NADP+ ⇌ Acetaldehyde + H+ + NADPH in the cytosol. Alcohol dehydrogenase (ethanol, NADP) (EC 1.1.1.1, 1.1.1.184, 1.1.1.2), encoded by WP_058931282.1 or WP_058931990.1.
- D-Glycerate 2-phosphate ⇌ H2O + Phosphoenolpyruvate in the cytosol. Enolase (EC 4.2.1.11), encoded by WP_056343550.1.
- ADP + H+ + Phosphoenolpyruvate → ATP + Pyruvate in the cytosol. Pyruvate kinase (EC 2.7.1.40), encoded by WP_058929280.1.
- ATP + H2O + Pyruvate → AMP + 2 H+ + Phosphoenolpyruvate + Phosphate in the cytosol. Phosphoenolpyruvate synthase (EC 2.7.9.2), encoded by WP_058929838.1 or WP_058930253.1 or WP_058931459.1.
- Beta D glucose 6 phosphate ⇌ D-Fructose 6-phosphate in the cytosol. Glucose 6 phosphate isomerase (EC 5.3.1.9), encoded by WP_058932516.1.
- D-Fructose 6-phosphate ⇌ Dihydroxyacetone + Glyceraldehyde 3-phosphate in the cytosol. Fructose 6-phosphate aldolase (EC 4.1.2), no gene assigned.
- D-Fructose 1,6-bisphosphate ⇌ Dihydroxyacetone phosphate + Glyceraldehyde 3-phosphate in the cytosol. Fructose-bisphosphate aldolase (EC 4.1.2.13), encoded by WP_058930191.1 or WP_058930322.1.
- Dihydroxyacetone phosphate ⇌ Glyceraldehyde 3-phosphate in the cytosol. Triose-phosphate isomerase (EC 5.3.1.1), encoded by WP_058932368.1 or WP_058932521.1.
- Glyceraldehyde 3-phosphate + NAD+ + Phosphate ⇌ 3-Phospho-D-glyceroyl phosphate + H+ + NADH in the cytosol. Glyceraldehyde-3-phosphate dehydrogenase (EC 1.2.1.59), encoded by WP_058932523.1 or WP_083510375.1.
- 3-Phospho-D-glycerate + ATP ⇌ 3-Phospho-D-glyceroyl phosphate + ADP in the cytosol. Phosphoglycerate kinase (EC 2.7.2.3), encoded by WP_058932368.1 or WP_058932522.1.
- ATP + D-Fructose 6-phosphate → ADP + D-Fructose 1,6-bisphosphate + H+ in the cytosol. Phosphofructokinase (EC 2.7.1.11), encoded by WP_058930305.1 and WP_058931078.1.
- D-Fructose 1,6-bisphosphate + H2O → D-Fructose 6-phosphate + Phosphate in the cytosol. Fructose-bisphosphatase (EC 3.1.3.11), encoded by WP_058929647.1 or WP_058931973.1.
- D-Glucose 6-phosphate ⇌ D-Fructose 6-phosphate in the cytosol. Glucose-6-phosphate isomerase (EC 5.3.1.9), encoded by WP_058932516.1.
- NAD+ + Dihydrolipolprotein → H+ + NADH + Lipoylprotein in the cytosol. Glycine-cleavage complex (EC 1.8.1.4), encoded by WP_058929349.1 or (WP_058929599.1 and WP_058930071.1).
- ATP + D-Glucose → ADP + D-Glucose 6-phosphate + H+ in the cytosol. Hexokinase (D-glucose:ATP) (EC 2.7.1.2), encoded by WP_058929399.1 or WP_058930136.1 or WP_058930449.1.
- GTP + Oxaloacetate → CO2 + GDP + Phosphoenolpyruvate in the cytosol. PEPCK re (EC 4.1.1.32), encoded by WP_058930070.1.
- D-Glycerate 2-phosphate ⇌ 3-Phospho-D-glycerate in the cytosol. Phosphoglycerate mutase (EC 5.4.2.12), encoded by WP_058929165.1 or WP_058930039.1 or WP_058930720.1.
- Glycogen → Branching glycogen in the cytosol. 1,4-alpha-glucan branching enzyme (glycogen -> bglycogen) (EC 2.4.1.18), encoded by WP_058930027.1.
- Branching glycogen → Glycogen in the cytosol. Glycogen debranching enzyme (bglycogen -> glycogen) (EC 2.4.1.18), encoded by WP_058931761.1.
- Glycogen + Phosphate → D-Glucose 1-phosphate in the cytosol. Glycogen phosphorylase, encoded by WP_058930027.1 or WP_058932789.1.
- ATP + D-Glucose 1-phosphate + H+ → ADPglucose + Diphosphate in the cytosol. Glucose-1-phosphate adenylyltransferase (EC 2.7.7.27), encoded by WP_058931486.1 or WP_058932488.1.
- ADPglucose → ADP + Glycogen + H+ in the cytosol. Glycogen synthase (ADPGlc) (EC 2.4.1.21), no gene assigned.